D-glycero-D-manno-heptose 7-phosphate biosynthesis in Caballeronia cordobensis

Class: Carbohydrate biosynthesis. Proteins placed by automatic annotation (unreviewed entries).

Sub-pathway: D-glycero-alpha-D-manno-heptose 7-phosphate and D-glycero-beta-D-manno-heptose 7-phosphate from sedoheptulose 7-phosphate
Step 1 of 1: D-sedoheptulose-7-phosphate isomerase (EC 5.3.1.28). Genes: gmhA (AWB70_00532, A0A158F3M8)
  2 D-sedoheptulose 7-phosphate = D-glycero-alpha-D-manno-heptose 7-phosphate + D-glycero-beta-D-manno-heptose 7-phosphate [RHEA:27489]
